Pathway: Carbon fixation pathways in prokaryotes - Catenibacterium mitsuokai
KEGG pathway cmit00720
Organism: Catenibacterium mitsuokai (Prokaryotes > Bacteria > other Bacillota > Catenibacterium)
The steps and any description are KEGG's general ones. This genome's genes are matched to them by orthology.
Class: Metabolism > Energy metabolism

## Phosphate acetyltransferase-acetate kinase pathway, acetyl-CoA => acetate (module M00579, complete in this genome)
1) Acetyl-CoA <=> Acetyl phosphate. Acetyl-CoA + Orthophosphate <=> CoA + Acetyl phosphate (R00230, EC 2.3.1.8). Catalysed by putative phosphotransacetylase: NQ499_10805.
2) Acetyl phosphate <=> Acetate. ATP + Acetate <=> ADP + Acetyl phosphate (R00315, EC 2.7.2.1). Catalysed by acetate kinase: NQ499_04250, NQ499_08945.

## Further reactions
  Acetyl-CoA => Malonyl-CoA. ATP + Acetyl-CoA + HCO3- <=> ADP + Orthophosphate + Malonyl-CoA (R00742, EC 6.4.1.2). Catalysed by acetyl-CoA carboxylase, biotin carboxylase subunit: NQ499_02080; acetyl-CoA carboxylase carboxyl transferase subunit alpha: NQ499_02070; acetyl-CoA carboxylase carboxyl transferase subunit beta: accD (NQ499_02075); acetyl-CoA carboxylase biotin carboxyl carrier protein: accB (NQ499_02085).
  Fumarate <=> (S)-Malate. (S)-Malate <=> Fumarate + H2O (R01082, EC 4.2.1.2). Catalysed by fumarate hydratase subunit alpha: NQ499_10830; fumarate hydratase subunit beta: NQ499_10825.
  Acetyl-CoA => Pyruvate. 2 Reduced ferredoxin + Acetyl-CoA + CO2 + 2 H+ <=> 2 Oxidized ferredoxin + Pyruvate + CoA (R01196, EC 1.2.7.1). Catalysed by pyruvate-ferredoxin/flavodoxin oxidoreductase: nifJ (NQ499_03705).
  Acetyl-CoA => Pyruvate. Pyruvate + CoA + Oxidized flavodoxin <=> Acetyl-CoA + CO2 + Reduced flavodoxin (R10866, EC 1.2.8.1). Catalysed by pyruvate-ferredoxin/flavodoxin oxidoreductase: nifJ.
  Pyruvate => Phosphoenolpyruvate. ATP + Pyruvate + Orthophosphate <=> AMP + Phosphoenolpyruvate + Diphosphate (R00206, EC 2.7.9.1). Catalysed by pyruvate, orthophosphate dikinase: ppdK (NQ499_05085).
  Isocitrate => cis-Aconitate. Isocitrate <=> cis-Aconitate + H2O (R01900, EC 4.2.1.3). Catalysed by aconitate hydratase A / 2-methylisocitrate dehydratase: NQ499_01760.
  cis-Aconitate => Citrate. Citrate <=> cis-Aconitate + H2O (R01325, EC 4.2.1.3). Catalysed by aconitate hydratase A / 2-methylisocitrate dehydratase: NQ499_01760.
  Formate + Tetrahydrofolate => 10-Formyltetrahydrofolate. Tetrahydrofolate + Formate + ATP <=> ADP + Orthophosphate + 10-Formyltetrahydrofolate (R00943, EC 6.3.4.3). Catalysed by formate--tetrahydrofolate ligase: NQ499_09610.
  10-Formyltetrahydrofolate => 5,10-Methenyltetrahydrofolate. 5,10-Methenyltetrahydrofolate + H2O <=> 10-Formyltetrahydrofolate + H+ (R01655, EC 3.5.4.9). Catalysed by methylenetetrahydrofolate dehydrogenase (NADP+) / methenyltetrahydrofolate cyclohydrolase: NQ499_12345; methenyltetrahydrofolate cyclohydrolase: NQ499_12340.
  5,10-Methenyltetrahydrofolate => 5,10-Methylenetetrahydrofolate. 5,10-Methylenetetrahydrofolate + NADP+ <=> 5,10-Methenyltetrahydrofolate + NADPH (R01220, EC 1.5.1.5). Catalysed by methylenetetrahydrofolate dehydrogenase (NADP+) / methenyltetrahydrofolate cyclohydrolase: NQ499_12345.
  5,10-Methylenetetrahydrofolate => 5-Methyltetrahydrofolate. 5-Methyltetrahydrofolate + NAD+ <=> 5,10-Methylenetetrahydrofolate + NADH + H+ (R07168, EC 1.5.1.54). Catalysed by methylenetetrahydrofolate reductase (NADH): metF (NQ499_12130).

## Modules complete in this genome
  Phosphate acetyltransferase-acetate kinase pathway, acetyl-CoA => acetate (M00579)
